A KEGG organism pathway
Organism: Mandrillus leucophaeus (drill) (Eukaryotes > Animals > Mammals > Primates)
Genes are placed on KEGG's reference pathway by orthology. The organism may not use every step.

Interactions and regulation (reference wiring, genes placed by orthology)
- Key: -> activation, -| inhibition, => induced expression, =| repressed expression, --- binding, -+- dissociation, ..> indirect effect, -/- lost interaction, ... state change.
- TLR9 -> MYD88
- TLR2/TLR4 -> MYD88
- HGF -> MET
- ITGAL/ITGB2 --- ICAM1
- CD40LG --- CD40

Genes
- TNF (105554159): tumor necrosis factor [K03156]
- CD40 (105542289): tumor necrosis factor receptor superfamily member 5 isoform X1 [K03160]
- CD40LG (105549761): CD40 ligand isoform X1 [K03161]
- CR1 (105536432): complement receptor type 1 [K04011]
- IL1B (105530451): interleukin-1 beta isoform X1 [K04519]
- LRP1 (105545560): prolow-density lipoprotein receptor-related protein 1 [K04550]
- THBS3 (105544845): thrombospondin-3 isoform X1 [K04659]
- COMP (105547095): cartilage oligomeric matrix protein isoform X1 [K04659]
- THBS4 (105548283): thrombospondin-4 [K04659]
- THBS2 (105553558): thrombospondin-2 [K04659]
- IFNG (105537103): interferon gamma [K04687]
- MYD88 (105553429): myeloid differentiation primary response protein MyD88 isoform X1 [K04729]
- MET (105553697): hepatocyte growth factor receptor [K05099; EC 2.7.10.1]
- IL6 (105534984): interleukin-6 isoform X1 [K05405]
- IL12A (105552064): interleukin-12 subunit alpha isoform X1 [K05406]
- CSF3 (105553051): granulocyte colony-stimulating factor isoform X1 [K05423]
- IL10 (105554609): interleukin 10 [K05443]
- HGF (105543916): hepatocyte growth factor isoform X1 [K05460]
- IL18 (105537411): interleukin 18 [K05482]
- ITGAL (105541493): integrin alpha-L [K05718]
- SDC1 (105533090): syndecan-1 [K06257]
- CD36 (105543914): platelet glycoprotein 4 isoform X1 [K06259]
- ITGB2 (105555510): integrin beta-2 isoform X1 [K06464]
- PECAM1 (105551739): platelet endothelial cell adhesion molecule [K06471]
- ICAM1 (105549786): intercellular adhesion molecule 1 isoform X1 [K06490]
- SELE (105539603): E-selectin [K06494]
- SELP (105539601): P-selectin isoform X1 [K06496]
- CD81 (105545318): CD81 antigen isoform X1 [K06508]
- VCAM1 (105548501): vascular cell adhesion protein 1 isoform X1 [K06527]
- KLRB1 (105541987): killer cell lectin-like receptor subfamily B member 1 [K06543]
- ACKR1 (105538775): atypical chemokine receptor 1 isoform X1 [K06574]
- GYPA (105544594): glycophorin-A isoform X1 [K06575]
- 105542012: NKG2-D type II integral membrane protein [K06728]
- CXCL8 (105531135): interleukin-8 isoform X1 [K10030]
- TLR2 (105531455): toll-like receptor 2 [K10159]
- TLR4 (105534560): toll-like receptor 4 isoform X1 [K10160]
- TLR9 (105544015): toll-like receptor 9 [K10161]
- 105533563: uncharacterized protein LOC105533563 [K10785]
- 105546604: uncharacterized protein LOC105546604 [K10785]
- 105546662: uncharacterized protein LOC105546662 [K10785]
- 105546668: uncharacterized protein LOC105546668 [K10785]
- TGFB1 (105542552): transforming growth factor beta-1 [K13375]
- TGFB2 (105544786): transforming growth factor beta-2 isoform X1 [K13376]
- TGFB3 (105540815): transforming growth factor beta-3 [K13377]
- 105535916: hemoglobin subunit beta [K13823]
- CCL2 (105530865): C-C motif chemokine 2 [K14624]
- SDC2 (105538734): syndecan-2 isoform X1 [K16336]
- THBS1 (105546194): thrombospondin-1 [K16857]
- 105542014: killer cell lectin-like receptor subfamily A [K23459]

The pathway described above: Malaria - Mandrillus leucophaeus (drill)
KEGG pathway mleu05144
Class: Human Diseases > Infectious disease: parasitic

Plasmodium protozoa are parasites that account for malaria infection. Sporozoite forms of the parasite are injected by mosquito bites under the skin and are carried to the liver where they develop into the merozoite form. Sporozoite invasion of hepatocytes is mediated by parasite surface protein like CSP. Subsequent infection into red blood cells (RBCs) by merozoites causes malaria disease via aberrant cytokine production and sequestration of parasite-infected red blood cells (pRBCs) to host endothelium. Microvasculature sequestration in the brain brings about cerebral malaria that can results in death or persisting neurological impairment. PfEMP1 has been suggested as the key adhesive molecule of pRBCs.
